EMBL GEMs Chlamydia ibidis 10 1398 6: 4 hydroxyphenylacetate catabolism
Organism: Chlamydia ibidis 10 1398 6
6 reactions and 1 gene.
The model file names no subsystems; reactions are grouped by the subsystem or pathway that their identifiers have in BiGG, VMH, KEGG or MetaCyc, so a group may be only a fragment of its pathway.

reaction | equation | compartment | EC | gene rule | PMID
4 hydroxyphenylacetate 3 monooxygenase nadh | H+ + Nicotinamide adenine dinucleotide - reduced + O2 + 4-Hydroxyphenylacetate => H2O + Nicotinamide adenine dinucleotide + 3-4-Dihydroxyphenylacetate | cytosol | 1.14.14.9 | - | -
3 4 dihydroxyphenylacetate 2 3 dioxygenase | O2 + 3-4-Dihydroxyphenylacetate => H+ + 2-Hydroxy-5-carboxymethylmuconate-Semialdehyde | cytosol | 1.13.11.15 | WP_020370123.1 | -
4 carboxy 2 hydroxymuconate 6 semialdehyde dehydrogenase | H2O + Nicotinamide adenine dinucleotide + 2-Hydroxy-5-carboxymethylmuconate-Semialdehyde => 2 H+ + Nicotinamide adenine dinucleotide - reduced + 5-Carboxymethyl-2-hydroxymuconate | cytosol | 1.2.1.60 | - | -
5 carboxy 2 oxohept 3 enedioate decarboxylation | H+ + 5-Carboxy-2-oxohept-3-enedioate => CO2 + 2-Hydroxyhepta-2-4-dienedioate | cytosol | - | - | -
2hh24dd hydratase | H2O + 2-Hydroxyhepta-2-4-dienedioate => 4-Hydroxy-2-ketopimelate | cytosol | - | - | -
4h2kpi Lyase | 4-Hydroxy-2-ketopimelate => Pyruvate + Succinic semialdehyde | cytosol | 4.1.2.52 | - | -